Organism: Acidisoma PAMC 29798, genome GCF_030252425.1 (Alphaproteobacteria); 4 of 8 orthologous groups of one pathway present.

- UbiE, Ubiquinone/menaquinone biosynthesis C-methylase UbiE/MenG (COG2226): QP803_RS01240 (WP_284947794.1, 199 aa), QP803_RS02330 (WP_284946069.1, 226 aa), QP803_RS03395 (WP_284946268.1, 285 aa), QP803_RS07685 (WP_284947193.1, 257 aa), QP803_RS07800 (WP_284947214.1, 217 aa), QP803_RS09110 (WP_284947451.1, 415 aa), QP803_RS09495 (WP_284947524.1, 331 aa), QP803_RS10135 (WP_284947638.1, 236 aa), QP803_RS10505 (WP_284947704.1, 273 aa), QP803_RS15915 (WP_284947937.1, 250 aa), QP803_RS18120 (WP_284944884.1, 279 aa)
- BioF, 7-keto-8-aminopelargonate synthetase (COG0156; EC 2.3.1.47): QP803_RS04340 (WP_284946471.1, 400 aa), QP803_RS13900 (WP_284944064.1, 403 aa), QP803_RS21900 (WP_284948101.1, 405 aa)
  6-carboxyhexanoyl-[ACP] + L-alanine + H(+) = (8S)-8-amino-7-oxononanoate + holo-[ACP] + CO2
- BioA, Adenosylmethionine-8-amino-7-oxononanoate aminotransferase (COG0161; EC 2.6.1.62): QP803_RS05810 (WP_284947830.1, 454 aa), QP803_RS13780 (WP_284944040.1, 467 aa), QP803_RS16715 (WP_284944605.1, 442 aa), QP803_RS18875 (WP_284945024.1, 443 aa), QP803_RS18915 (WP_284945032.1, 462 aa)
  (8S)-8-amino-7-oxononanoate + S-adenosyl-L-methionine = S-adenosyl-4-methylsulfanyl-2-oxobutanoate + (7R,8S)-7,8-diammoniononanoate
- BirA2, Biotin-protein ligase (COG0340; EC 6.3.4.15): QP803_RS08040 (WP_284947252.1, 260 aa)
  biotin + L-lysyl-[protein] + ATP = N(6)-biotinyl-L-lysyl-[protein] + AMP + diphosphate + H(+)
Not found in this genome: CypX (COG2124), BioW (COG1424), BioD (COG0132), BioB (COG0502)

Pathway or system: Biotin biosynthesis.
